RNA polymerase - Candidatus Blochmanniella vafra
KEGG pathway bva03020
Organism: Candidatus Blochmanniella vafra (Prokaryotes > Bacteria > Enterobacteria > Blochmanniella)
Derived from the reference map by orthology, which does not show that the pathway is active here.
Class: Genetic Information Processing > Transcription

Genes
* rpoB (BVAF_559): DNA-directed RNA polymerase, beta subunit [K03043; EC 2.7.7.6]
* rpoC (BVAF_558): DNA-directed RNA polymerase, beta' subunit [K03046; EC 2.7.7.6]
* rpoA (BVAF_217): DNA-directed RNA polymerase, alpha subunit [K03040; EC 2.7.7.6]
* rpoZ (BVAF_619): hypothetical protein [K03060; EC 2.7.7.6]
